Protein homeostasis > protein quality control
Lotus japonicus, MapMan bin assignment (PLAZA 5.0)

Identifier: 19.1
Parent bin: Protein homeostasis
Child terms with annotated genes: Protein homeostasis > protein quality control > ER Quality Control (ERQC) machinery (21); Protein homeostasis > protein quality control > ribosome-associated chaperone activities (8); Protein homeostasis > protein quality control > mitochondrial Hsp70 chaperone system (7); Protein homeostasis > protein quality control > plastidial Hsp70 chaperone system (8); Protein homeostasis > protein quality control > cytosolic  Hsp70 chaperone system (32); Protein homeostasis > protein quality control > Hsp90 chaperone system (15); Protein homeostasis > protein quality control > Hsp60 chaperone system (13); Protein homeostasis > protein quality control > smallHsp holdase chaperone activities (20)

Protein homeostasis > protein quality control > ER Quality Control (ERQC) machinery (21):
Lj1g0025318, Lj5g0021828, Lj6g0023196, Lj1g0004529, Lj2g0003712, LjContig00272g0008050, Lj1g0002210, Lj6g0015569, Lj3g0007822, Lj3g0024403, Lj1g0005300, Lj4g0028242, Lj5g0019737, Lj6g0017279, Lj6g0024422, Lj1g0019031, Lj3g0004833, Lj4g0017712, Lj6g0003739, Lj1g0010215, Lj5g0023126

Protein homeostasis > protein quality control > ribosome-associated chaperone activities (8):
- Lj3g0008136
- Lj1g0027139
- Lj4g0020958
- Lj3g0018402
- Lj1g0015203
- Lj1g0006668
- LjContig00049g0012865
- Lj6g0002670

Protein homeostasis > protein quality control > mitochondrial Hsp70 chaperone system (7):
Lj1g0018482, Lj3g0008595, Lj3g0011204, Lj4g0006615, Lj6g0004996, Lj6g0005143, LjContig00272g0011671

Protein homeostasis > protein quality control > plastidial Hsp70 chaperone system (8):
- Lj2g0017828
- Lj3g0006241
- Lj1g0021040
- Lj1g0018873
- Lj1g0025507
- Lj6g0002712
- Lj2g0028108
- Lj6g0022484

Protein homeostasis > protein quality control > cytosolic  Hsp70 chaperone system (32):
- Lj1g0001470
- Lj1g0004521
- Lj1g0009050
- Lj1g0010747
- Lj1g0010770
- Lj1g0013620
- Lj1g0013682
- Lj1g0015876
- Lj1g0019834
- Lj1g0020049
- Lj1g0020820
- Lj1g0022033
- Lj1g0023218
- Lj1g0026872
- Lj2g0001830
- Lj3g0000161
- Lj3g0000621
- Lj3g0000875
- Lj3g0001593
- Lj3g0007224
- Lj3g0007496
- Lj3g0015422
- Lj3g0015460
- Lj3g0020174
- Lj3g0023463
- Lj3g0027938
- Lj4g0003750
- Lj4g0010508
- Lj5g0000324
- Lj6g0017799
- Lj6g0018099
- LjContig00238g0000303

Protein homeostasis > protein quality control > Hsp90 chaperone system (15):
- Lj2g0006755
- Lj5g0002283
- LjContig00081g0000981
- LjContig00312_ERROPOS870357g0000946
- LjContig00081g0024290
- Lj5g0003181
- Lj1g0027930
- Lj6g0022629
- Lj5g0005976
- Lj2g0024123
- Lj2g0017632
- Lj1g0016419
- LjContig00081g0014571
- LjContig00081g0013587
- Lj2g0021193

Protein homeostasis > protein quality control > Hsp60 chaperone system (13):
Lj1g0012767, Lj2g0002855, Lj3g0001253, Lj3g0015162, Lj3g0018755, Lj3g0023426, Lj3g0023835, Lj4g0011340, Lj4g0017078, Lj4g0026142, Lj5g0014607, Lj5g0025126, Lj6g0009278

Protein homeostasis > protein quality control > smallHsp holdase chaperone activities (20):
Lj5g0004009, Lj3g0013985, Lj3g0005940, Lj3g0013617, Lj5g0020031, LjContig00141g0014211, Lj3g0015700, LjContig00141g0010941, Lj1g0022257, Lj5g0025088, Lj1g0021302, Lj3g0025824, Lj4g0013075, Lj4g0004085, Lj6g0012005, Lj5g0004770, Lj5g0008929, LjContig00141g0003191, Lj1g0004957, Lj1g0005390
